A KEGG organism pathway
Organism: Leptopilina boulardi (Eukaryotes > Animals > Insects > Hymenoptera)
Projected from a reference pathway through KEGG orthologs, so not all of it need apply to this organism.
Only part of this genome's gene assignments is listed here.

## Genes
  127285493: ubiquitin-conjugating enzyme E2 R [K02207; EC 2.3.2.23]
  RpL40 (127278362): ubiquitin-60S ribosomal protein L40 [K02927]
  RpS27A (127286522): ubiquitin-40S ribosomal protein S27a [K02977]
  SkpA (127284798): S-phase kinase-associated protein 1 [K03094]
  127285778: S-phase kinase-associated protein 1-like isoform X1 [K03094]
  Traf6 (127281180): TNF receptor-associated factor 6 [K03175; EC 2.3.2.27]
  Uba1 (127287365): ubiquitin-activating enzyme E1 [K03178; EC 6.2.1.45]
  Cul1 (127277518): cullin-1 [K03347]
  127283271: cullin-1-like [K03347]
  shtd (127278569): anaphase-promoting complex subunit 1 [K03348]
  morula (127287440): anaphase-promoting complex subunit 2 [K03349]
  Cdc27 (127288446): cell division cycle protein 27 homolog [K03350]
  APC4 (127280455): anaphase-promoting complex subunit 4 [K03351]
  ida (127282474): anaphase-promoting complex subunit 5 [K03352]
  Cdc16 (127284082): cell division cycle protein 16 homolog [K03353]
  Cdc23 (127279802): cell division cycle protein 23 homolog [K03355]
  APC10 (127278147): anaphase-promoting complex subunit 10-like isoform X1 [K03357]
  127280443: anaphase-promoting complex subunit 10-like isoform X1 [K03357]
  127283611: uncharacterized protein LOC127283611 [K03359]
  slmb (127282915): beta-TrCP isoform X1 [K03362]
  fzy (127288267): cell division cycle protein 20 homolog [K03363]
  fzr (127282548): cell division cycle 20-like protein 1, cofactor of APC complex [K03364]
  Roc1a (127278836): E3 ubiquitin-protein ligase RBX1 [K03868; EC 2.3.2.32]
  Cul3 (127279671): cullin 3 [K03869]
  Cul2 (127289013): cullin 2 [K03870]
  127280761: von Hippel-Lindau disease tumor supressor [K03871]
  EloC (127281616): elongin-C [K03872]
  EloB (127289343): elongin-B [K03873]
  Skp2 (127282740): F-box and leucine-rich repeat protein 1 (S-phase kinase-associated protein 2) [K03875]
  127288114: E3 ubiquitin-protein ligase SIAH1-like [K04506; EC 2.3.2.27]
  Ubc10 (127290568): ubiquitin-conjugating enzyme E2 L3 [K04552; EC 2.3.2.23]
  127288549: ubiquitin-conjugating enzyme E2 J2 [K04554; EC 2.3.2.23]
  Ubc7 (127284165): ubiquitin-conjugating enzyme E2 G2 [K04555; EC 2.3.2.23]
  park (127277074): E3 ubiquitin-protein ligase parkin [K04556; EC 2.3.2.31]
  Ubc4 (127282884): ubiquitin-conjugating enzyme (huntingtin interacting protein 2) [K04649; EC 2.3.2.23]
  Smurf (127287647): E3 ubiquitin-protein ligase SMURF2 [K04678; EC 2.3.2.26]
  Su(var)2-10 (127288055): E3 SUMO-protein ligase PIAS1 [K04706; EC 2.3.2.-]
  Cbl (127290631): E3 ubiquitin-protein ligase CBL [K04707; EC 2.3.2.27]
  Su(dx) (127287243): NEDD4-like E3 ubiquitin-protein ligase WWP1 [K05633; EC 2.3.2.26]
  vih (127286348): ubiquitin-conjugating enzyme E2 C [K06688; EC 2.3.2.23]
  eff (127281511): ubiquitin-conjugating enzyme E2 D [K06689; EC 2.3.2.23]
  RhoBTB (127279680): Rho-related BTB domain-containing protein 1/2 [K07868]
  Ubi-p63E (127280667): polyubiquitin-A isoform X1 [K08770]
  127290016: polyubiquitin isoform X1 [K08770]
  STUB1 (127290245): STIP1 homology and U-box containing protein 1 [K09561; EC 2.3.2.27]
  127289641: E3 ubiquitin-protein ligase RFWD2 [K10143; EC 2.3.2.27]
  Rchy1 (127282430): RING finger and CHY zinc finger domain-containing protein 1 [K10144; EC 2.3.2.27]
  ago (127282688): F-box and WD-40 domain protein 7 [K10260]
  Keap1 (127281915): kelch-like protein 19 [K10456]
  abo (127290452): de-etiolated-1 [K10571]
  Ubc6 (127276912): ubiquitin-conjugating enzyme E2 A [K10573; EC 2.3.2.23]
  Ube2g1 (127277373): ubiquitin-conjugating enzyme E2 G1 [K10575; EC 2.3.2.23]
  UbcE2H (127282477): ubiquitin-conjugating enzyme E2 H [K10576; EC 2.3.2.23]
  lwr (127291042): ubiquitin-conjugating enzyme E2 I [K10577]
  127276890: ubiquitin-conjugating enzyme E2 J1 [K10578; EC 2.3.2.23]
  UbcE2M (127282055): ubiquitin-conjugating enzyme E2 M [K10579; EC 2.3.2.34]
  127289779: ubiquitin-conjugating enzyme E2 N [K10580; EC 2.3.2.23]
  127291005: ubiquitin-conjugating enzyme E2 O [K10581; EC 2.3.2.24]
  127290009: ubiquitin-conjugating enzyme E2 S [K10583; EC 2.3.2.23]
  Bruce (127281419): baculoviral IAP repeat-containing protein 6 (apollon) [K10586; EC 2.3.2.23]
  Ube3a (127281113): ubiquitin-protein ligase E3 A [K10587; EC 2.3.2.26]
  127287369: ubiquitin-protein ligase E3 B [K10588; EC 2.3.2.26]
  127278651: ubiquitin-protein ligase E3 C [K10589; EC 2.3.2.26]
  ctrip (127282194): E3 ubiquitin-protein ligase TRIP12 [K10590; EC 2.3.2.26]
  Nedd4 (127282590): E3 ubiquitin-protein ligase NEDD4 [K10591; EC 2.3.2.26]
  HUWE1 (127278766): E3 ubiquitin-protein ligase HUWE1 isoform X1 [K10592; EC 2.3.2.26]
  hyd (127278578): E3 ubiquitin-protein ligase EDD1 [K10593; EC 2.3.2.26]
  HERC2 (127280103): E3 ubiquitin-protein ligase HERC2 [K10595; EC 2.3.2.26]
  Ube4B (127279285): ubiquitin conjugation factor E4 B [K10597; EC 2.3.2.27]
  127284179: peptidyl-prolyl cis-trans isomerase-like 2 [K10598; EC 5.2.1.8]
  Prp19 (127280726): pre-mRNA-processing factor 19 [K10599; EC 2.3.2.27]
  127280822: U-box domain-containing protein 5 [K10600; EC 2.3.2.27]
  sip3 (127276759): E3 ubiquitin-protein ligase synoviolin [K10601; EC 2.3.2.27]
  Fancl (127280873): E3 ubiquitin-protein ligase FANCL [K10606; EC 2.3.2.27]
  127285829: tripartite motif-containing protein 37 [K10608; EC 2.3.2.27]
  Cul4 (127283270): cullin 4 [K10609]
  pic (127288791): DNA damage-binding protein 1 [K10610]
  Roc2 (127280829): RING-box protein 2 [K10611]
  Cul5 (127291035): cullin 5 [K10612]
  Herc4 (127291198): E3 ubiquitin-protein ligase HERC4 [K10615; EC 2.3.2.26]
  Aos1 (127288060): ubiquitin-like 1-activating enzyme E1 A [K10684; EC 6.2.1.45]
  Uba2 (127290239): ubiquitin-like 1-activating enzyme E1 B [K10685; EC 6.2.1.45]
  Uba3 (127277656): NEDD8-activating enzyme E1 [K10686; EC 6.2.1.64]
  127282799: ubiquitin-conjugating enzyme E2 W [K10688; EC 2.3.2.23, 2.3.2.25]
  127286953: anaphase-promoting complex subunit 13 [K12456]
  127279293: baculoviral IAP repeat-containing protein 7/8 [K16061]
  Ubc2 (127278310): ubiquitin-conjugating enzyme E2 E [K20217; EC 2.3.2.23]
  127285218: anaphase-promoting complex subunit 15B-like [K25228]

This pathway is Ubiquitin mediated proteolysis - Leptopilina boulardi.
KEGG pathway lbd04120
Class: Genetic Information Processing > Folding, sorting and degradation

Protein ubiquitination plays an important role in eukaryotic cellular processes. It mainly functions as a signal for 26S proteasome dependent protein degradation. The addition of ubiquitin to proteins being degraded is performed by a reaction cascade consisting of three enzymes, named E1 (ubiquitin activating enzyme), E2 (ubiquitin conjugating enzyme), and E3 (ubiquitin ligase). Each E3 has specificity to its substrate, or proteins to be targeted by ubiquitination. Many E3s are discovered in eukaryotes and they are classified into four types: HECT type, U-box type, single RING-finger type, and multi-subunit RING-finger type. Multi-subunit RING-finger E3s are exemplified by cullin-Rbx E3s and APC/C. They consist of a RING-finger-containing subunit (RBX1 or RBX2) that functions to bind E2s, a scaffold-like cullin molecule, adaptor proteins, and a target recognizing subunit that binds substrates.
